Organism: Microbulbifer agarilyticus. Proteins placed by automatic annotation (unreviewed entries).

Sub-pathway: CMP-3-deoxy-D-manno-octulosonate from 3-deoxy-D-manno-octulosonate and CTP
Step 1 of 1: 3-deoxy-manno-octulosonate cytidylyltransferase (EC 2.7.7.38). Genes: kdsB (Mag101_08075, A0A1Q2M4E8)
  3-deoxy-alpha-D-manno-oct-2-ulosonate + CTP = CMP-3-deoxy-beta-D-manno-octulosonate + diphosphate [RHEA:23448]

Pathway: CMP-3-deoxy-D-manno-octulosonate biosynthesis (nucleotide-sugar biosynthesis) in Microbulbifer agarilyticus.
